Metabolic network rhea_MYCTU of Mycobacterium tuberculosis (strain ATCC 25618 / H37Rv): one group of reactions.

- oxaloacetate decarboxylase: CO2 + pyruvate <=> H(+) + oxaloacetate [generic compartment 1]. Genes: mhpE or mez or rraA
- 2-oxoglutarate decarboxylase: 2-oxoglutarate + H(+) <=> CO2 + succinate semialdehyde [generic compartment 1]. Genes: Rv1248c
- phosphopantothenoylcysteine decarboxylase: CO2 + (R)-4'-phosphopantetheine <=> H(+) + N-[(R)-4-phosphopantothenoyl]-L-cysteine [generic compartment 1]. Genes: dfp
- uroporphyrinogen decarboxylase: 4 CO2 + coproporphyrinogen III <=> 4 H(+) + uroporphyrinogen III [generic compartment 1]. Genes: hemE
- 4-hydroxy-4-methyl-2-oxoglutarate aldolase: (R)-4-hydroxy-4-methyl-2-oxoglutarate <=> 2 pyruvate [generic compartment 1]. Genes: rraA
- phosphomethylpyrimidine synthase: 5'-deoxyadenosine + 4-amino-2-methyl-5-(phosphooxymethyl)pyrimidine + 3 H(+) + formate + CO + L-methionine <=> 5-amino-1-(5-phospho-beta-D-ribosyl)imidazole + S-adenosyl-L-methionine [generic compartment 1]. Genes: thiC
- 1,4-dihydroxy-2-naphthoyl-CoA synthase: 1,4-dihydroxy-2-naphthoyl-CoA + H2O <=> H(+) + 2-succinylbenzoyl-CoA [generic compartment 1]. Genes: menB
- 4-hydroxy-2-oxovalerate aldolase: pyruvate + propanal <=> (S)-4-hydroxy-2-oxohexanoate [generic compartment 1]. Genes: hsaF
- indole-3-glycerol-phosphate synthase: CO2 + (1S,2R)-1-C-(indol-3-yl)glycerol 3-phosphate + H2O <=> 1-(2-carboxyphenylamino)-1-deoxy-D-ribulose 5-phosphate + H(+) [generic compartment 1]. Genes: trpC
- 3,4-dihydroxy-2-butanone-4-phosphate synthase: D-ribulose 5-phosphate <=> H(+) + (2S)-2-hydroxy-3-oxobutyl phosphate + formate [generic compartment 1]. Genes: ribA2
- phosphatidylserine decarboxylase: a 1,2-diacyl-sn-glycero-3-phospho-L-serine <=> a 1,2-diacyl-sn-glycero-3-phosphoethanolamine + CO2 [generic compartment 1]. Genes: psd
- GTP 3',8-cyclase: (8S)-3',8-cyclo-7,8-dihydroguanosine 5'-triphosphate + 5'-deoxyadenosine + A + L-methionine <=> GTP + AH2 + S-adenosyl-L-methionine [generic compartment 1]. Genes: moaA1 or moaA2
- H(+) + (3E)-2-(2-carboxylatoethyl)-3-methyl-6-oxocyclohex-1-ene-1-carboxyl-CoA <=> (7aS)-7a-methyl-1,5-dioxo-2,3,5,6,7,7a-hexahydro-1H-indene-carboxyl-CoA + H2O [generic compartment 1]. Genes: echA20
- (3E)-2-(2-carboxylatoethyl)-3-methyl-6-oxocyclohex-1-ene-1-carboxyl-CoA + H2O <=> 6-methyl-3,7-dioxodecanedioyl-CoA [generic compartment 1]. Genes: Rv3551 or Rv3552
- orotidine-5'-phosphate decarboxylase: orotidine 5'-phosphate + H(+) <=> UMP + CO2 [generic compartment 1]. Genes: pyrF
- phosphoenolpyruvate carboxykinase (GTP): GDP + CO2 + phosphoenolpyruvate <=> GTP + oxaloacetate [generic compartment 1]. Genes: pckA
- isocitrate lyase: D-threo-isocitrate <=> succinate + glyoxylate [generic compartment 1]. Genes: icl1 or aceAa or aceAb
- 3-amino-5-[(4-hydroxyphenyl)methyl]-4,4-dimethylpyrrolidin-2-one synthase: 5'-deoxyadenosine + [mycofactocin precursor peptide]-C-terminal glycyl-N-{5-[(4-hydroxyphenyl)methyl]-4,4-dimethyl-2-oxopyrrolidin-3-yl}acetamide + A + L-methionine <=> AH2 + [mycofactocin precursor peptide]-C-terminal glycyl-N-{[2-(4-hydroxyphenyl)ethenyl]-3-methylbutanamide} + S-adenosyl-L-methionine [generic compartment 1]. Genes: Rv0693
- 4-hydroxy-2-oxovalerate aldolase: (S)-4-hydroxy-2-oxopentanoate <=> pyruvate + acetaldehyde [generic compartment 1]. Genes: hsaF
- fructose-bisphosphate aldolase: beta-D-fructose 1,6-bisphosphate <=> D-glyceraldehyde 3-phosphate + dihydroxyacetone phosphate [generic compartment 1]. Genes: fba
- dihydroneopterin aldolase: 7,8-dihydroneopterin <=> 6-hydroxymethyl-7,8-dihydropterin + glycolaldehyde [generic compartment 1]. Genes: folB
- deoxyribose-phosphate aldolase: D-glyceraldehyde 3-phosphate + acetaldehyde <=> 2-deoxy-D-ribose 5-phosphate [generic compartment 1]. Genes: deoC
- diaminopimelate decarboxylase: L-lysine + CO2 <=> H(+) + meso-2,6-diaminopimelate [generic compartment 1]. Genes: lysA
- aspartate 1-decarboxylase: L-aspartate + H(+) <=> CO2 + beta-alanine [generic compartment 1]. Genes: panD
- aminodeoxychorismate lyase: 4-amino-4-deoxychorismate <=> H(+) + pyruvate + 4-aminobenzoate [generic compartment 1]. Genes: Rv0812
- anthranilate synthase: anthranilate + H(+) + pyruvate + L-glutamate <=> chorismate + L-glutamine [generic compartment 1]. Genes: trpE or trpG
- chorismate lyase: 4-hydroxybenzoate + pyruvate <=> chorismate [generic compartment 1]. Genes: Rv2949c

Group: Lyases: carbon-carbon lyases (EC 4.1)
